Organism: Chenopodium quinoa
Source: MapMan bin assignment (MapMan store resource 546)

Genes assigned to this bin (2):
- aur62042012-ra
- aur62043348-ra

MapMan bin: Vesicle trafficking > multi-pathway trafficking regulation > vesicle tethering > HOPS/CORVET tethering complexes > CORVET-specific component VPS3
Identifier: 22.5.2.9.7
Parent bin: Vesicle trafficking > multi-pathway trafficking regulation > vesicle tethering > HOPS/CORVET tethering complexes
